GMP biosynthesis in Letharia lupina

Class: Purine metabolism. Proteins placed by automatic annotation (unreviewed entries).

Sub-pathway: GMP from XMP (L-Gln route)
Step 1 of 1: GMP synthase (glutamine-hydrolyzing) (EC 6.3.5.2). Genes: HO133_007312 (A0A8H6FIK8)
  XMP + L-glutamine + ATP + H2O = GMP + L-glutamate + AMP + diphosphate + 2 H(+) [RHEA:11680]
